Organism: Beta vulgaris subsp. vulgaris
Source: SugarbeetCyc enzyme list, placed on PMN pathways by enzyme name (computationally predicted pathway/genome database)

Reactions in order:
1. D-myo-inositol (1,3,4)-trisphosphate + ATP => H+ + D-myo-inositol (1,3,4,6)-tetrakisphosphate + ADP (EC 2.7.1.159)
   enzyme: inositol 1,3,4-triphosphate 6 kinase, encoded by BV8_183940_MZAH, BV9_222670_GYTT, BV1_021710_DHQZ, BV3_049660_OUDD, BV3_059330_ZSWH, BV5_125490_IFWJ
2. D-myo-inositol (1,3,4,6)-tetrakisphosphate + ATP => H+ + D-myo-inositol 1,3,4,5,6-pentakisphosphate + ADP (EC 2.7.1.140)
   no enzyme is linked to this step in the database
3. D-myo-inositol (1,3,4)-trisphosphate + ATP => H+ + D-myo-inositol (1,3,4,5)-tetrakisphosphate + ADP (EC 2.7.1.159)
   enzyme: myo-inositol polyphosphate kinase, encoded by BV8_183940_MZAH, BV9_222670_GYTT, BV1_021710_DHQZ, BV3_049660_OUDD, BV3_059330_ZSWH, BV5_125490_IFWJ
4. D-myo-inositol (1,3,4,5)-tetrakisphosphate + ATP => H+ + D-myo-inositol 1,3,4,5,6-pentakisphosphate + ADP (EC 2.7.1.151)
   no enzyme is linked to this step in the database
5. ATP + D-myo-inositol 1,3,4,5,6-pentakisphosphate => ADP + phytate + H+ (EC 2.7.1.158)
   enzyme: inositol-1,3,4,5,6-pentakisphosphate 2-kinase, encoded by BV1_007060_ZAXS, BV3_049650_SQUO, BV5_125490_IFWJ, BV6_150860_QDXK
   follows step 2

Genes (9): BV8_183940_MZAH, BV9_222670_GYTT, BV1_021710_DHQZ, BV3_049660_OUDD, BV3_059330_ZSWH, BV5_125490_IFWJ, BV1_007060_ZAXS, BV3_049650_SQUO, BV6_150860_QDXK

The pathway described above is: 1D-myo-inositol hexakisphosphate biosynthesis V (from Ins(1,3,4)P3)

Identifier: PWY-6554
Synonyms: phytate biosynthesis
Pathway class: Phytate Biosynthesis
Linked pathways: phytate -> inositol diphosphates biosynthesis
Evidence in the reference record: computational

Summary (from the reference record of this pathway):
Summary from MetaCyc: General Background 1D-myo-inositol 1,2,3,4,5,6-hexakisphosphate (phytate, phytic acid) is one of the most prevalent forms of phosphorylated inositols in the eukaryotic cell, with a total concentration of 15-100 μM [PMID 3426614, 1684044, 8435066]. It's cellular distribution is not completely known - some of it is soluble, some is "wall-papered" around membranes, while some is bound to proteins [PMID 9838040]. In plant seeds, large amount of phytate are complexed with cations and deposited as globular inclusions in membrane-bound storage bodies [PMID 15700415]. The compound has been proposed to have a number of signaling roles, including regulation of insulin exocytosis [PMID 9114007], regulation of nuclear mRNA export [PMID 10390371, 10683435], binding of the clathrin assembly proteins AP2 and AP3 [PMID 1849645, 1371119], inhibition of clathrin cage assembly [PMID 7814377, 7829485], and inhibition of serine and threonine protein phosphatases that are thought to regulate L-type Ca2+ channels [PMID 9334307]. About This Pathway In plant cells phytate serves as a storage form of myo-inositol, phosphate and mineral nutrients for utilization during seed germination and seedling growth. It is deposited within single-membrane storage organelles referred to as protein bodies and is usually present as mixed complexes with different cations, including K+, Mg2+, Ca2+, Fe2+, and Zn2+, known as phytin [PMID 11590064, 8744268]. Although phytin only makes up about 1% of the seed weight, it may contain up to 80% of the total seed phosphorus [PMID 15700415]. Phytate is also present in other plant tissues and organs such as pollen, roots, tuber and turions in smaller quantities [PMID 14568069]. One phytate biosynthetic pathway found in plants proceeds from D-myo-inositol (1,4,5)-trisphosphate (produced by phospholipase C) as described in 1D-myo-inositol hexakisphosphate biosynthesis I (from Ins(1,4,5)P3) by a series of successive phosphorylations carried out by only two enzymes. A second, indirect pathway, has been suggested to occur via D-myo-inositol (1,3,4)-trisphosphate. The pathway is indirect because D-myo-inositol (1,3,4)-trisphosphate itself is produced from D-myo-inositol (1,4,5)-trisphosphate (see D-myo-inositol (1,3,4)-trisphosphate biosynthesis). However, once formed, D-myo-inositol (1,3,4)-trisphosphate can be phosphorylated by inositol-tetrakisphosphate 1-kinase [multifunctional] (AT5G16760.1), an enzyme that does not recognize D-myo-inositol (1,4,5)-trisphosphate as substrate [PMID 14568069]. The products of AT5G16760.1 are then phosphorylated further by the same enzymes used in 1D-myo-inositol hexakisphosphate biosynthesis I (from Ins(1,4,5)P3).
